# Integrated stress response (ISR) signaling pathway - Pestalotiopsis fici
KEGG pathway pfy04156
Organism: Pestalotiopsis fici (Eukaryotes > Fungi > Ascomycetes > Sordariomycetes)
Projected from a reference pathway through KEGG orthologs, so not all of it need apply to this organism.
Class: Cellular Processes > Cell growth and death

[Genes]
  PFICI_09926: glucose-regulated protein [K09490; EC 5.6.1.10]
  PFICI_07417: hypothetical protein [K16196; EC 2.7.11.1]
  PFICI_08444: Autophagy-related protein 8 [K08341]
  PFICI_11196: Heat shock protein 90 [K04079]
  PFICI_02270: hypothetical protein [K22758]
  PFICI_07088: hypothetical protein [K23010; EC 3.4.24.-]
  PFICI_07274: hypothetical protein [K23010; EC 3.4.24.-]
  PFICI_05198: Lon protease [K08675; EC 3.4.21.53]
  PFICI_05223: Eukaryotic translation initiation factor 2 subunit alpha [K03237]
  PFICI_07182: hypothetical protein [K03238]
  PFICI_01546: Eukaryotic translation initiation factor 2 subunit gamma [K03242]
  PFICI_05615: hypothetical protein [K03239]
  PFICI_07259: hypothetical protein [K03754]
  PFICI_14882: hypothetical protein [K03241]
  PFICI_07808: hypothetical protein [K03680]
  PFICI_12577: hypothetical protein [K03240]
  PFICI_03800: Serine/threonine-protein phosphatase PP1 [K06269; EC 3.1.3.16]
  PFICI_13278: hypothetical protein [K06269; EC 3.1.3.16]
  PFICI_04460: Heat shock protein [K04043]
  PFICI_09371: Heat shock protein 60 [K04077; EC 5.6.1.7]
  PFICI_14384: Phosphatidylinositol 3-kinase tor2 [K07203; EC 2.7.11.1]
  PFICI_13883: hypothetical protein [K07204]
  PFICI_07290: Target of rapamycin complex subunit LST8 [K08266]
  PFICI_01101: hypothetical protein [K11137]
  PFICI_11767: hypothetical protein [K20403]
  PFICI_00442: hypothetical protein [K07232; EC 4.3.2.7]
